Phosphatidylglycerol biosynthesis in Pseudocercospora fuligena

Class: Phospholipid metabolism. Proteins placed by automatic annotation (unreviewed entries).

Sub-pathway: phosphatidylglycerol from CDP-diacylglycerol
Step 1 of 2: CDP-diacylglycerol--glycerol-3-phosphate 1-phosphatidyltransferase (EC 2.7.8.5). Genes: HII31_08720 (A0A8H6VEY7)
  a CDP-1,2-diacyl-sn-glycerol + sn-glycerol 3-phosphate = a 1,2-diacyl-sn-glycero-3-phospho-(1'-sn-glycero-3'-phosphate) + CMP + H(+) [RHEA:12593]
